Organism: Pseudothermotoga hypogea DSM 11164 = NBRC 106472. Proteins placed by automatic annotation (unreviewed entries).

Member: tRNA uracil 4-sulfurtransferase (EC 2.8.1.4). Genes: thiI (AJ81_09550, A0A0X1KSS6)
  [ThiI sulfur-carrier protein]-S-sulfanyl-L-cysteine + a uridine in tRNA + 2 reduced [2Fe-2S]-[ferredoxin] + ATP + H(+) = [ThiI sulfur-carrier protein]-L-cysteine + a 4-thiouridine in tRNA + 2 oxidized [2Fe-2S]-[ferredoxin] + AMP + diphosphate [RHEA:24176]
  [ThiS sulfur-carrier protein]-C-terminal Gly-Gly-AMP + S-sulfanyl-L-cysteinyl-[cysteine desulfurase] + AH2 = [ThiS sulfur-carrier protein]-C-terminal-Gly-aminoethanethioate + L-cysteinyl-[cysteine desulfurase] + A + AMP + 2 H(+) [RHEA:43340]

Pathway: thiamine diphosphate biosynthesis (cofactor biosynthesis) in Pseudothermotoga hypogea DSM 11164 = NBRC 106472.
